Taurine and hypotaurine metabolism - Spiroplasma sp. NBRC 100390
KEGG pathway sprn00430
Organism: Spiroplasma sp. NBRC 100390 (Prokaryotes > Bacteria > Mycoplasmatota > Spiroplasma)
Genes are placed on KEGG's reference pathway by orthology. The organism may not use every step.
Class: Metabolism > Metabolism of other amino acids

Phosphate acetyltransferase-acetate kinase pathway, acetyl-CoA => acetate (module M00579, complete in this genome):
1. Acetyl-CoA <=> Acetyl phosphate. Acetyl-CoA + Orthophosphate <=> CoA + Acetyl phosphate (R00230, EC 2.3.1.8). Catalysed by phosphate acetyltransferase: pta (S100390_v1c08370).
2. Acetyl phosphate <=> Acetate. ATP + Acetate <=> ADP + Acetyl phosphate (R00315, EC 2.7.2.1). Catalysed by acetate kinase: ackA (S100390_v1c08360).

Further reactions:
- Taurine => 5-L-Glutamyl-taurine. (5-L-Glutamyl)-peptide + Taurine <=> Peptide + 5-L-Glutamyl-taurine (R01687, EC 2.3.2.2). Catalysed by gamma-glutamyltranspeptidase / glutathione hydrolase / leukotriene-C4 hydrolase: S100390_v1c07530.

Modules complete in this genome:
- Phosphate acetyltransferase-acetate kinase pathway, acetyl-CoA => acetate (M00579)
